# Protein modification > S-glutathionylation

Organism: Lactuca sativa
Source: MapMan bin assignment (PLAZA 5.0)

Protein modification > S-glutathionylation > glutaredoxin (37):
- Lsat_1_v5_gn_5_189600
- Lsat_1_v5_gn_4_183261
- Lsat_1_v5_gn_6_13661
- Lsat_1_v5_gn_5_189641
- Lsat_1_v5_gn_7_30200
- Lsat_1_v5_gn_8_54261
- Lsat_1_v5_gn_5_189101
- Lsat_1_v5_gn_5_189141
- Lsat_1_v5_gn_6_13680
- Lsat_1_v5_gn_8_116281
- Lsat_1_v5_gn_5_189001
- Lsat_1_v5_gn_5_46001
- Lsat_1_v5_gn_5_189620
- Lsat_1_v5_gn_3_32020
- Lsat_1_v5_gn_9_2281
- Lsat_1_v5_gn_8_54241
- Lsat_1_v5_gn_9_2301
- Lsat_1_v5_gn_8_137081
- Lsat_1_v5_gn_9_2261
- Lsat_1_v5_gn_0_3441
- Lsat_1_v5_gn_9_11960
- Lsat_1_v5_gn_9_2380
- Lsat_1_v5_gn_7_28000
- Lsat_1_v5_gn_5_189020
- Lsat_1_v5_gn_2_78261
- Lsat_1_v5_gn_3_24981
- Lsat_1_v5_gn_9_47281
- Lsat_1_v5_gn_9_2341
- Lsat_1_v5_gn_6_13941
- Lsat_1_v5_gn_4_75820
- Lsat_1_v5_gn_8_68860
- Lsat_1_v5_gn_9_2221
- Lsat_1_v5_gn_9_2360
- Lsat_1_v5_gn_7_26981
- Lsat_1_v5_gn_1_107800
- Lsat_1_v5_gn_8_54280
- Lsat_1_v5_gn_5_189541

Identifier: 18.8
Parent bin: Protein modification
Child terms with annotated genes: Protein modification > S-glutathionylation > glutaredoxin (37)
